EMBL GEMs Deinococcus indicus DR1: Amino Acid Metabolism
Organism: Deinococcus indicus DR1
8 reactions and 7 genes.
The model file names no subsystems; reactions are grouped by the subsystem or pathway that their identifiers have in BiGG, VMH, KEGG or MetaCyc, so a group may be only a fragment of its pathway.

1. L-alanine dehydrogenase, EC 1.4.1.1
   L-Alanine + H2O + Nicotinamide adenine dinucleotide -> H+ + Nicotinamide adenine dinucleotide - reduced + Ammonium + Pyruvate  (cytosol)
   Genes: WP_088247026.1

2. Carboxyspermidine dehydrogenase, EC 1.5.1.43
   L-Aspartate 4-semialdehyde + H+ + Nicotinamide adenine dinucleotide phosphate - reduced + Putrescine -> H2O + Nicotinamide adenine dinucleotide phosphate + Carboxyspermidine  (cytosol)
   Genes: WP_088249699.1

3. Carboxynorspermidine decarboxylase, EC 4.1.1.96
   H+ + Carboxyspermidine -> CO2 + Spermidine  (cytosol)
   Genes: WP_088247274.1

4. LL-diaminopimelate aminotransferase, EC 2.6.1.83
   LL-2,6-Diaminoheptanedioate + 2-Oxoglutarate -> L-Glutamate + H+ + H2O + 2,3,4,5-Tetrahydrodipicolinate  (cytosol)

5. Ornithine transacetylase, EC 2.3.1.35
   N2-Acetyl-L-ornithine + L-Glutamate <-> N-Acetyl-L-glutamate + Ornithine  (cytosol)
   Genes: WP_088247037.1 or WP_088247524.1

6. Phenylacetate-CoA ligase (indoleacetate)
   ATP + Coenzyme A + Indole 3 acetate -> AMP + Diphosphate + S-2-(indol-3-yl)acetyl-CoA  (cytosol)
   Genes: WP_088249709.1

7. PUTA3, EC 1.2.1.88
   L-Glutamate 5-semialdehyde + H2O + Nicotinamide adenine dinucleotide -> L-Glutamate + 2 H+ + Nicotinamide adenine dinucleotide - reduced  (cytosol)
   Genes: WP_088247765.1

8. Phosphoserine:homoserine phosphotransferase
   L-Homoserine + O-Phospho-L-serine -> O-Phospho-L-homoserine + L-Serine  (cytosol)